Pathway: carrier pathway of mitochondrial protein import
Species: Chinchilla lanigera
Database: Rat Genome Database Pathway Ontology annotations
Description: The carrier pathway delivers many of the inner mitochondrial membrane proteins. These proteins are synthesized without a presequence.
Identifier: PW:0002138
Parent terms: is a mitochondrial protein import pathway
Evidence codes: ISO sequence orthology

Genes annotated directly (11):
- Timm10 (translocase of inner mitochondrial membrane 10): ISO PMID:14726512
- Timm10b (translocase of inner mitochondrial membrane 10B): ISO PMID:14726512
- Timm22 (translocase of inner mitochondrial membrane 22): ISO PMID:14726512
- Timm9 (translocase of inner mitochondrial membrane 9): ISO PMID:14726512
- Tomm20 (translocase of outer mitochondrial membrane 20): ISO PMID:25980382
- Tomm22 (translocase of outer mitochondrial membrane 22): ISO PMID:25980382
- Tomm40 (translocase of outer mitochondrial membrane 40): ISO PMID:25980382
- Tomm5 (translocase of outer mitochondrial membrane 5): ISO PMID:25980382
- Tomm6 (translocase of outer mitochondrial membrane 6): ISO PMID:25980382
- Tomm7 (translocase of outer mitochondrial membrane 7): ISO PMID:25980382
- Tomm70 (translocase of outer mitochondrial membrane 70): ISO PMID:25980382
